MapMan bin: Cell cycle organisation > cytokinesis > phragmoplast microtubule organization > microtubule-associated protein (MAP65-2)
Species: Brachypodium distachyon
Database: MapMan bin assignment (PLAZA 5.0)
Identifier: 13.4.3.6
Parent bin: Cell cycle organisation > cytokinesis > phragmoplast microtubule organization

Genes assigned to this bin (3):
- LOC100842316 (65-kDa microtubule-associated protein 1)
- LOC100846520 (65-kDa microtubule-associated protein 1)
- LOC100827225 (65-kDa microtubule-associated protein 1)
